# Protein biosynthesis > organelle machinery > plastidial ribosome > large ribosomal subunit proteome > component psPSRP6

Organism: Sorghum bicolor
Source: MapMan bin assignment (PLAZA 5.0)

Genes assigned to this bin (1):
- LOC8061815 (50S ribosomal protein 6, chloroplastic)

Identifier: 17.7.2.1.33
Parent bin: Protein biosynthesis > organelle machinery > plastidial ribosome > large ribosomal subunit proteome
